Organism: Luteibacter pinisoli. Proteins placed by automatic annotation (unreviewed entries).

Sub-pathway: (S)-tetrahydrodipicolinate from L-aspartate
Step 2 of 4: aspartate-semialdehyde dehydrogenase (EC 1.2.1.11). Genes: asd (FIV34_07815, A0A4Y5Z3L6)
  L-aspartate 4-semialdehyde + phosphate + NADP(+) = 4-phospho-L-aspartate + NADPH + H(+) [RHEA:24284]
Step 3 of 4: 4-hydroxy-tetrahydrodipicolinate synthase (EC 4.3.3.7). Genes: dapA (FIV34_13910, A0A4Y5Z4P6)
  L-aspartate 4-semialdehyde + pyruvate = (2S,4S)-4-hydroxy-2,3,4,5-tetrahydrodipicolinate + H2O + H(+) [RHEA:34171]
Step 4 of 4: 4-hydroxy-tetrahydrodipicolinate reductase (EC 1.17.1.8). Genes: dapB (FIV34_12835, A0A4Y5Z726)
  (S)-2,3,4,5-tetrahydrodipicolinate + NAD(+) + H2O = (2S,4S)-4-hydroxy-2,3,4,5-tetrahydrodipicolinate + NADH + H(+) [RHEA:35323]
  (S)-2,3,4,5-tetrahydrodipicolinate + NADP(+) + H2O = (2S,4S)-4-hydroxy-2,3,4,5-tetrahydrodipicolinate + NADPH + H(+) [RHEA:35331]

Sub-pathway: LL-2,6-diaminopimelate from (S)-tetrahydrodipicolinate (succinylase route)
Step 1 of 3: 2,3,4,5-tetrahydropyridine-2,6-dicarboxylate N-succinyltransferase (EC 2.3.1.117). Genes: dapD (FIV34_15950, A0A4Y5ZCC7)
  (S)-2,3,4,5-tetrahydrodipicolinate + succinyl-CoA + H2O = (S)-2-succinylamino-6-oxoheptanedioate + CoA [RHEA:17325]
Step 3 of 3: succinyl-diaminopimelate desuccinylase (EC 3.5.1.18). Genes: dapE (FIV34_15940, A0A4Y5Z5A5)
  N-succinyl-(2S,6S)-2,6-diaminopimelate + H2O = (2S,6S)-2,6-diaminopimelate + succinate [RHEA:22608]

Sub-pathway: DL-2,6-diaminopimelate from LL-2,6-diaminopimelate
Step 1 of 1: diaminopimelate epimerase (EC 5.1.1.7). Genes: dapF (FIV34_20730, A0A4Y5Z7Y4)
  (2S,6S)-2,6-diaminopimelate = meso-2,6-diaminopimelate [RHEA:15393]

Not placed at a step:
Other members. Genes: FIV34_16575 (A0A4Y5Z8K3)

Pathway: L-lysine biosynthesis via DAP pathway (amino-acid biosynthesis) in Luteibacter pinisoli.
